Organism: Peribacillus saganii. Proteins placed by automatic annotation (unreviewed entries).

Member: glucosamine-1-phosphate N-acetyltransferase (EC 2.3.1.157); UDP-N-acetylglucosamine diphosphorylase (EC 2.7.7.23). Genes: glmU (D0469_16560, A0A372LL46)
  alpha-D-glucosamine 1-phosphate + acetyl-CoA = N-acetyl-alpha-D-glucosamine 1-phosphate + CoA + H(+) [RHEA:13725]
  N-acetyl-alpha-D-glucosamine 1-phosphate + UTP + H(+) = UDP-N-acetyl-alpha-D-glucosamine + diphosphate [RHEA:13509]

Pathway: LPS lipid A biosynthesis (bacterial outer membrane biogenesis) in Peribacillus saganii.
